EMBL GEMs Dysgonomonas macrotermitis DSM 27370: Valine, leucine, and isoleucine metabolism
Organism: Dysgonomonas macrotermitis DSM 27370
15 reactions and 11 genes.
The model file names no subsystems; reactions are grouped by the subsystem or pathway that their identifiers have in BiGG, VMH, KEGG or MetaCyc, so a group may be only a fragment of its pathway.

- H+ + 2 Pyruvate → (S)-2-Acetolactate + CO2 in the cytosol. Acetolactate synthase (EC 2.2.1.6), encoded by WP_062183612.1 and WP_087880276.1.
- (R)-2,3-Dihydroxy-3-methylbutanoate + Nicotinamide adenine dinucleotide phosphate ⇌ (S)-2-Acetolactate + H+ + Nicotinamide adenine dinucleotide phosphate - reduced in the cytosol. Ketol-acid reductoisomerase (2,3-dihydroxy-3-methylbutanoate) (EC 1.1.1.86), no gene assigned.
- (R)-2,3-Dihydroxy-3-methylbutanoate → 3-Methyl-2-oxobutanoate + H2O in the cytosol. Dihydroxy-acid dehydratase (2,3-dihydroxy-3-methylbutanoate) (EC 4.2.1.9), encoded by WP_062183588.1.
- 3-Methyl-2-oxobutanoate + Acetyl-CoA + H2O → 3-Carboxy-3-hydroxy-4-methylpentanoate + Coenzyme A + H+ in the cytosol. 2-isopropylmalate synthase (EC 2.3.3.13), encoded by WP_062180531.1 or WP_062180543.1.
- 2-Isopropylmaleate + H2O ⇌ 3-Carboxy-3-hydroxy-4-methylpentanoate in the cytosol. 2-isopropylmalate hydratase (EC 4.2.1.33), encoded by WP_062180537.1 or (WP_062180534.1 and WP_062180537.1).
- 2-Oxoglutarate + L-Valine ⇌ 3-Methyl-2-oxobutanoate + L-Glutamate in the cytosol. Valine transaminase (EC 2.6.1.6), encoded by WP_062177893.1.
- 2-Oxoglutarate + L-Isoleucine ⇌ (S)-3-Methyl-2-oxopentanoate + L-Glutamate in the cytosol. Isoleucine transaminase (EC 2.6.1.42), encoded by WP_062177893.1.
- 2-Oxoglutarate + L-Leucine ⇌ 4-Methyl-2-oxopentanoate + L-Glutamate in the cytosol. Leucine transaminase (EC 2.6.1.67), encoded by WP_062177893.1.
- 3-Carboxy-2-hydroxy-4-methylpentanoate + Nicotinamide adenine dinucleotide → 3-Carboxy-4-methyl-2-oxopentanoate + H+ + Nicotinamide adenine dinucleotide - reduced in the cytosol. 3-isopropylmalate dehydrogenase (EC 1.1.1.85), encoded by WP_062180524.1.
- 3-Carboxy-4-methyl-2-oxopentanoate + H+ → 4-Methyl-2-oxopentanoate + CO2 in the cytosol. 2-Oxo-4-methyl-3-carboxypentanoate decarboxylation (EC 1.1.1.85), encoded by WP_062180524.1 (can also be spontaneous).
- 3-Carboxy-2-hydroxy-4-methylpentanoate ⇌ 2-Isopropylmaleate + H2O in the cytosol. 3-isopropylmalate dehydratase (EC 4.2.1.33), encoded by WP_062180537.1 or (WP_062180534.1 and WP_062180537.1).
- L-Threonine → 2-Oxobutanoate + Ammonium in the cytosol. L-threonine deaminase (EC 4.3.1.19), encoded by WP_062181153.1 or WP_062181959.1.
- 2-Oxobutanoate + H+ + Pyruvate → (S)-2-Aceto-2-hydroxybutanoate + CO2 in the cytosol. 2-aceto-2-hydroxybutanoate synthase (EC 2.2.1.6), encoded by WP_062183612.1 and WP_087880276.1.
- (S)-2-Aceto-2-hydroxybutanoate + H+ + Nicotinamide adenine dinucleotide phosphate - reduced ⇌ (R)-2,3-Dihydroxy-3-methylpentanoate + Nicotinamide adenine dinucleotide phosphate in the cytosol. Ketol-acid reductoisomerase (2-Acetolactate) (EC 1.1.1.86), no gene assigned.
- (R)-2,3-Dihydroxy-3-methylpentanoate → (S)-3-Methyl-2-oxopentanoate + H2O in the cytosol. Dihydroxy-acid dehydratase (2,3-dihydroxy-3-methylpentanoate) (EC 4.2.1.9), encoded by WP_062183588.1.

Genes: WP_062183612.1, WP_087880276.1, WP_062183588.1, WP_062177893.1, WP_062180524.1, WP_062180537.1, WP_062180534.1, WP_062180531.1, WP_062180543.1, WP_062181153.1, WP_062181959.1